Organism: Streptomyces himalayensis subsp. aureolus. Proteins placed by automatic annotation (unreviewed entries).

Member: beta-ketoacyl-[acyl-carrier-protein] synthase III (EC 2.3.1.180). Genes: fabH (H1V43_18240, A0A7W2D2A6), fabH (H1V43_23220, A0A7W2D3R3)
  malonyl-[ACP] + acetyl-CoA + H(+) = 3-oxobutanoyl-[ACP] + CO2 + CoA [RHEA:12080]
Member: 3-oxoacyl-[acyl-carrier-protein] reductase (EC 1.1.1.100). Genes: fabG (H1V43_00125, A0A7W2CVG0)
  a (3R)-hydroxyacyl-[ACP] + NADP(+) = a 3-oxoacyl-[ACP] + NADPH + H(+) [RHEA:17397]
Member: beta-ketoacyl-[acyl-carrier-protein] synthase I (EC 2.3.1.41); beta-ketoacyl-[acyl-carrier-protein] synthase II (EC 2.3.1.179). Genes: fabF (H1V43_23210, A0A7W2HHN7)
  a fatty acyl-[ACP] + malonyl-[ACP] + H(+) = a 3-oxoacyl-[ACP] + holo-[ACP] + CO2 [RHEA:22836]
  (9Z)-hexadecenoyl-[ACP] + malonyl-[ACP] + H(+) = 3-oxo-(11Z)-octadecenoyl-[ACP] + holo-[ACP] + CO2 [RHEA:55040]
Other members. Genes: acpP (H1V43_23215, A0A7W2D3R0)

Pathway: fatty acid biosynthesis (lipid metabolism) in Streptomyces himalayensis subsp. aureolus.
